A KEGG organism pathway
Organism: Micromonospora carbonacea (Prokaryotes > Bacteria > Actinomycetota > Micromonospora)
Genes are placed on KEGG's reference pathway by orthology. The organism may not use every step.

Reaction sequence 1 (genes listed for only part of it):
Step 1: GTP => Formamidopyrimidine nucleoside triphosphate. GTP + H2O <=> Formamidopyrimidine nucleoside triphosphate (R00428, EC 3.5.4.16). Catalysed by GTP cyclohydrolase IA: folE (HXZ27_29360).
Step 2: Formamidopyrimidine nucleoside triphosphate => 2,5-Diaminopyrimidine nucleoside triphosphate. Formamidopyrimidine nucleoside triphosphate + H2O <=> 2,5-Diaminopyrimidine nucleoside triphosphate + Formate (R05046, EC 3.5.4.16). Catalysed by GTP cyclohydrolase IA: folE.
Step 3: 2,5-Diaminopyrimidine nucleoside triphosphate <=> 2,5-Diamino-6-(5'-triphosphoryl-3',4'-trihydroxy-2'-oxopentyl)-amino-4-oxopyrimidine (R05048, EC 3.5.4.16). Catalysed by GTP cyclohydrolase IA: folE.
Step 4: 2,5-Diamino-6-(5'-triphosphoryl-3',4'-trihydroxy-2'-oxopentyl)-amino-4-oxopyrimidine => 7,8-Dihydroneopterin 3'-triphosphate. 7,8-Dihydroneopterin 3'-triphosphate + H2O <=> 2,5-Diamino-6-(5'-triphosphoryl-3',4'-trihydroxy-2'-oxopentyl)-amino-4-oxopyrimidine (R04639, EC 3.5.4.16). Catalysed by GTP cyclohydrolase IA: folE.
Step 5: 7,8-Dihydroneopterin 3'-triphosphate => Dihydroneopterin phosphate. Reaction R04638. No gene is listed for this step.
Step 6: Dihydroneopterin phosphate => 7,8-Dihydroneopterin. Reaction R04621. No gene is listed for this step.
Alternative to steps 5-6: 7,8-Dihydroneopterin 3'-triphosphate => 7,8-Dihydroneopterin. 7,8-Dihydroneopterin 3'-triphosphate + 3 H2O <=> 7,8-Dihydroneopterin + 3 Orthophosphate (R04620, EC 3.1.3.1). Catalysed by alkaline phosphatase D: HXZ27_13775, HXZ27_23740, HXZ27_24820.
Step 7: 7,8-Dihydroneopterin => 6-(Hydroxymethyl)-7,8-dihydropterin. 7,8-Dihydroneopterin <=> Glycolaldehyde + 6-(Hydroxymethyl)-7,8-dihydropterin (R03504, EC 4.1.2.25). Catalysed by 7,8-dihydroneopterin aldolase/epimerase/oxygenase: folB (HXZ27_29300).
Step 8: 6-(Hydroxymethyl)-7,8-dihydropterin => 6-Hydroxymethyl-7,8-dihydropterin diphosphate. ATP + 6-(Hydroxymethyl)-7,8-dihydropterin <=> AMP + 6-Hydroxymethyl-7,8-dihydropterin diphosphate (R03503, EC 2.7.6.3). Catalysed by 2-amino-4-hydroxy-6-hydroxymethyldihydropteridine diphosphokinase: folK (HXZ27_29295).
Step 9: From the product of step 7: 6-(Hydroxymethyl)-7,8-dihydropterin => Dihydropteroate. 6-(Hydroxymethyl)-7,8-dihydropterin + 4-Aminobenzoate <=> Dihydropteroate + H2O (R03066, EC 2.5.1.15). Catalysed by dihydropteroate synthase: folP (HXZ27_04210), folP (HXZ27_29305).
Step 10: From the product of step 8: 6-Hydroxymethyl-7,8-dihydropterin diphosphate => Dihydropteroate. 6-Hydroxymethyl-7,8-dihydropterin diphosphate + 4-Aminobenzoate <=> Diphosphate + Dihydropteroate (R03067, EC 2.5.1.15). Catalysed by dihydropteroate synthase: folP.
Step 11: Dihydropteroate => Dihydrofolate. ATP + Dihydropteroate + L-Glutamate <=> ADP + Orthophosphate + Dihydrofolate (R02237, EC 6.3.2.12, 6.3.2.17). Catalysed by dihydrofolate synthase / folylpolyglutamate synthase: HXZ27_24850.
Step 12: Dihydrofolate <=> Tetrahydrofolate. Reaction R00936 or R00939. No gene is listed for this step.

Reaction sequence 2 (genes listed for only part of it):
Step 1: GTP => (8S)-3',8-Cyclo-7,8-dihydroguanosine 5'-triphosphate. GTP + S-Adenosyl-L-methionine + Reduced acceptor <=> (8S)-3',8-Cyclo-7,8-dihydroguanosine 5'-triphosphate + 5'-Deoxyadenosine + L-Methionine + Acceptor (R09394, EC 4.1.99.22). Catalysed by GTP 3',8-cyclase: HXZ27_31440.
Step 2: (8S)-3',8-Cyclo-7,8-dihydroguanosine 5'-triphosphate => Precursor Z. (8S)-3',8-Cyclo-7,8-dihydroguanosine 5'-triphosphate + H2O <=> Precursor Z + Diphosphate (R11372, EC 4.6.1.17). Catalysed by cyclic pyranopterin monophosphate synthase: moaC (HXZ27_31515).
Step 3: Precursor Z => Molybdopterin. Precursor Z + 2 Thiocarboxy-[sulfur-carrier protein] <=> Molybdopterin + 2 Sulfur-carrier protein (R09395, EC 2.8.1.12). Catalysed by molybdopterin synthase catalytic subunit: HXZ27_31500.
Step 4: Molybdopterin => Adenylated molybdopterin. Reaction R09726. No gene is listed for this step.
Step 5: Adenylated molybdopterin => Molybdoenzyme molybdenum cofactor. Adenylated molybdopterin + Molybdate <=> Molybdoenzyme molybdenum cofactor + AMP + H2O (R09735, EC 2.10.1.1). Catalysed by molybdopterin molybdotransferase: HXZ27_04480, HXZ27_31505.

Further reactions:
GTP => 2,5-Diamino-6-(5-phospho-D-ribosylamino)pyrimidin-4(3H)-one. GTP + 4 H2O <=> Formate + 2,5-Diamino-6-(5-phospho-D-ribosylamino)pyrimidin-4(3H)-one + 2 Orthophosphate (R00425, EC 3.5.4.25). Catalysed by GTP cyclohydrolase II: HXZ27_13910; 3,4-dihydroxy 2-butanone 4-phosphate synthase / GTP cyclohydrolase II: HXZ27_20440.
7,8-Dihydroneopterin => 7,8-Dihydroxanthopterin. 7,8-Dihydroneopterin + Oxygen <=> 7,8-Dihydroxanthopterin + Formate + Glycolaldehyde (R11037, EC 1.13.11.81). Catalysed by 7,8-dihydroneopterin aldolase/epimerase/oxygenase: folB.
7,8-Dihydroneopterin <=> 7,8-Dihydromonapterin (R11073, EC 5.1.99.8). Catalysed by 7,8-dihydroneopterin aldolase/epimerase/oxygenase: folB.
Tetrahydrofolate <=> THF-L-glutamate. ATP + Tetrahydrofolate + L-Glutamate <=> ADP + Orthophosphate + THF-L-glutamate (R00942, EC 6.3.2.17). Catalysed by dihydrofolate synthase / folylpolyglutamate synthase: HXZ27_24850.
4a-Hydroxytetrahydrobiopterin => Dihydrobiopterin. 4a-Hydroxytetrahydrobiopterin <=> Dihydrobiopterin + H2O (R04734, EC 4.2.1.96). Catalysed by 4a-hydroxytetrahydrobiopterin dehydratase: HXZ27_26150, HXZ27_26805.
Molybdoenzyme molybdenum cofactor => Guanylyl molybdenum cofactor. Molybdoenzyme molybdenum cofactor + GTP <=> Guanylyl molybdenum cofactor + Diphosphate (R11581, EC 2.7.7.77). Catalysed by molybdenum cofactor guanylyltransferase: HXZ27_31375.
Chorismate => 4-Amino-4-deoxychorismate. Chorismate + L-Glutamine <=> 4-Amino-4-deoxychorismate + L-Glutamate (R01716, EC 2.6.1.85). Catalysed by para-aminobenzoate synthetase component II: HXZ27_00340; para-aminobenzoate synthetase component I: HXZ27_19575.
4-Amino-4-deoxychorismate => 4-Aminobenzoate. 4-Amino-4-deoxychorismate <=> 4-Aminobenzoate + Pyruvate (R05553, EC 4.1.3.38). Catalysed by 4-amino-4-deoxychorismate lyase: HXZ27_28505.
THF-polyglutamate <=> THF-polyglutamate. ATP + THF-polyglutamate(n) + L-Glutamate <=> ADP + Orthophosphate + THF-polyglutamate(n+1) (R04241, EC 6.3.2.17). Catalysed by dihydrofolate synthase / folylpolyglutamate synthase: HXZ27_24850.

Name of this pathway: Folate biosynthesis - Micromonospora carbonacea
KEGG pathway mcab00790
Class: Metabolism > Metabolism of cofactors and vitamins
